MapMan bin: RNA biosynthesis > RNA polymerase II-dependent transcription > transcription co-activation > MEDIATOR complex > middle module > component MED10
Species: Saccharum spontaneum
Database: MapMan bin assignment (PLAZA 5.0)
Identifier: 15.3.4.4.2.4
Parent bin: RNA biosynthesis > RNA polymerase II-dependent transcription > transcription co-activation > MEDIATOR complex > middle module

Genes assigned to this bin (3):
- Sspon.02G0009530-3D
- Sspon.02G0009540-1A
- Sspon.02G0009540-2B
